# Valine, leucine and isoleucine biosynthesis - Halorussus vallis
KEGG pathway haxy00290
Organism: Halorussus vallis (Prokaryotes > Archaea > Methanobacteriota > Halorussus)
Genes are placed on KEGG's reference pathway by orthology. The organism may not use every step.
Class: Metabolism > Amino acid metabolism

## Valine/isoleucine biosynthesis, pyruvate => valine / 2-oxobutanoate => isoleucine (module M00019, complete in this genome)
(1) Pyruvate => (S)-2-Acetolactate. (S)-2-Acetolactate + CO2 <=> 2 Pyruvate (R00226, EC 2.2.1.6). Catalysed by acetolactate synthase I/II/III large subunit: ilvB (NGM07_02655), NGM07_20545, NGM07_21660; acetolactate synthase I/III small subunit: ilvN (NGM07_02650).
(2) (S)-2-Acetolactate <=> 3-Hydroxy-3-methyl-2-oxobutanoic acid (R05071, EC 1.1.1.86). Catalysed by ketol-acid reductoisomerase: ilvC (NGM07_02645).
(3) 3-Hydroxy-3-methyl-2-oxobutanoic acid <=> (R)-2,3-Dihydroxy-3-methylbutanoate. (R)-2,3-Dihydroxy-3-methylbutanoate + NADP+ <=> 3-Hydroxy-3-methyl-2-oxobutanoic acid + NADPH + H+ (R04440, EC 1.1.1.86). Catalysed by ketol-acid reductoisomerase: ilvC.
- Alternative to steps 2-3: (S)-2-Acetolactate => (R)-2,3-Dihydroxy-3-methylbutanoate. (R)-2,3-Dihydroxy-3-methylbutanoate + NADP+ <=> (S)-2-Acetolactate + NADPH + H+ (R04439, EC 1.1.1.86). Catalysed by ketol-acid reductoisomerase: ilvC.
(4) (R)-2,3-Dihydroxy-3-methylbutanoate => 3-Methyl-2-oxobutanoic acid. (R)-2,3-Dihydroxy-3-methylbutanoate <=> 3-Methyl-2-oxobutanoic acid + H2O (R04441, EC 4.2.1.9). Catalysed by dihydroxy-acid dehydratase: ilvD (NGM07_06950).
(5) 3-Methyl-2-oxobutanoic acid => L-Valine. L-Valine + 2-Oxoglutarate <=> 3-Methyl-2-oxobutanoic acid + L-Glutamate (R01214, EC 2.6.1.42). Catalysed by branched-chain amino acid aminotransferase: NGM07_13005, NGM07_17795.
(6) New starting compound: 2-Oxobutanoate => (S)-2-Aceto-2-hydroxybutanoate. Pyruvate + 2-Oxobutanoate <=> (S)-2-Aceto-2-hydroxybutanoate + CO2 (R08648, EC 2.2.1.6). Catalysed by acetolactate synthase I/II/III large subunit: ilvB, NGM07_20545, NGM07_21660; acetolactate synthase I/III small subunit: ilvN.
(7) (S)-2-Aceto-2-hydroxybutanoate <=> (R)-3-Hydroxy-3-methyl-2-oxopentanoate (R05069, EC 1.1.1.86). Catalysed by ketol-acid reductoisomerase: ilvC.
(8) (R)-3-Hydroxy-3-methyl-2-oxopentanoate <=> (R)-2,3-Dihydroxy-3-methylpentanoate. (R)-2,3-Dihydroxy-3-methylpentanoate + NADP+ <=> (R)-3-Hydroxy-3-methyl-2-oxopentanoate + NADPH + H+ (R05068, EC 1.1.1.86). Catalysed by ketol-acid reductoisomerase: ilvC.
(9) (R)-2,3-Dihydroxy-3-methylpentanoate => (S)-3-Methyl-2-oxopentanoic acid. (R)-2,3-Dihydroxy-3-methylpentanoate <=> (S)-3-Methyl-2-oxopentanoic acid + H2O (R05070, EC 4.2.1.9). Catalysed by dihydroxy-acid dehydratase: ilvD.
(10) (S)-3-Methyl-2-oxopentanoic acid => L-Isoleucine. L-Isoleucine + 2-Oxoglutarate <=> (S)-3-Methyl-2-oxopentanoic acid + L-Glutamate (R02199, EC 2.6.1.42). Catalysed by branched-chain amino acid aminotransferase: NGM07_13005, NGM07_17795.

## Isoleucine biosynthesis, pyruvate => 2-oxobutanoate (module M00535, complete in this genome)
(1) Pyruvate => (R)-2-Methylmalate. Acetyl-CoA + Pyruvate + H2O <=> (R)-2-Methylmalate + CoA (R07399, EC 2.3.3.21). Catalysed by (R)-citramalate synthase: NGM07_15925.
(2) (R)-2-Methylmalate => 2-Methylmaleate. (R)-2-Methylmalate <=> 2-Methylmaleate + H2O (R03896, EC 4.2.1.35). Catalysed by 3-isopropylmalate/(R)-2-methylmalate dehydratase large subunit: leuC (NGM07_02635); 3-isopropylmalate/(R)-2-methylmalate dehydratase small subunit: leuD (NGM07_02630).
(3) 2-Methylmaleate => D-erythro-3-Methylmalate. 2-Methylmaleate + H2O <=> D-erythro-3-Methylmalate (R03898, EC 4.2.1.35). Catalysed by 3-isopropylmalate/(R)-2-methylmalate dehydratase large subunit: leuC; 3-isopropylmalate/(R)-2-methylmalate dehydratase small subunit: leuD.
(4) D-erythro-3-Methylmalate => 2-Oxobutanoate. 2-Oxobutanoate + CO2 + NADH + H+ <=> D-erythro-3-Methylmalate + NAD+ (R00994, EC 1.1.1.85). Catalysed by 3-isopropylmalate dehydrogenase: NGM07_02625.

## Leucine biosynthesis, 2-oxoisovalerate => 2-oxoisocaproate (module M00432, complete in this genome)
(1) 3-Methyl-2-oxobutanoic acid + Acetyl-CoA => alpha-Isopropylmalate. alpha-Isopropylmalate + CoA <=> Acetyl-CoA + 3-Methyl-2-oxobutanoic acid + H2O (R01213, EC 2.3.3.13). Catalysed by 2-isopropylmalate synthase: NGM07_02660.
(2) alpha-Isopropylmalate <=> (2R,3S)-3-Isopropylmalate. alpha-Isopropylmalate <=> 2-Isopropylmaleate + H2O (R03968, EC 4.2.1.33). Catalysed by 3-isopropylmalate/(R)-2-methylmalate dehydratase large subunit: leuC; 3-isopropylmalate/(R)-2-methylmalate dehydratase small subunit: leuD. Then: (2R,3S)-3-Isopropylmalate <=> 2-Isopropylmaleate + H2O (R04001, EC 4.2.1.33). Catalysed by 3-isopropylmalate/(R)-2-methylmalate dehydratase large subunit: leuC; 3-isopropylmalate/(R)-2-methylmalate dehydratase small subunit: leuD.
(3) (2R,3S)-3-Isopropylmalate => 4-Methyl-2-oxopentanoate. (2R,3S)-3-Isopropylmalate + NAD+ <=> (2S)-2-Isopropyl-3-oxosuccinate + NADH + H+ (R04426, EC 1.1.1.85). Catalysed by 3-isopropylmalate dehydrogenase: NGM07_02625. Then: 4-Methyl-2-oxopentanoate + CO2 <=> (2S)-2-Isopropyl-3-oxosuccinate (R01652). Non-enzymatic.

## Further reactions
- L-Threonine => 2-Oxobutanoate. L-Threonine <=> 2-Oxobutanoate + Ammonia (R00996, EC 4.3.1.19). Catalysed by threonine dehydratase: ilvA (NGM07_12260), ilvA (NGM07_13815), ilvA (NGM07_22370).
- L-Leucine <=> 4-Methyl-2-oxopentanoate. L-Leucine + 2-Oxoglutarate <=> 4-Methyl-2-oxopentanoate + L-Glutamate (R01090, EC 2.6.1.42). Catalysed by branched-chain amino acid aminotransferase: NGM07_13005, NGM07_17795.

## Modules complete in this genome
- Valine/isoleucine biosynthesis, pyruvate => valine / 2-oxobutanoate => isoleucine (M00019)
- Isoleucine biosynthesis, pyruvate => 2-oxobutanoate (M00535)
- Isoleucine biosynthesis, threonine => 2-oxobutanoate => isoleucine (M00570)
- Leucine biosynthesis, 2-oxoisovalerate => 2-oxoisocaproate (M00432)
